AGORA2 Anaerococcus hydrogenalis ACS 025 V Sch4: Fatty acid synthesis
Organism: Anaerococcus hydrogenalis ACS 025 V Sch4
80 reactions and 6 genes.

reaction | equation | compartment | EC | gene rule | PMID
3-oxoacyl-[acyl-carrier-protein] reductase (n-C10:0) | 3-Oxodecanoyl-[acyl-carrier protein] + proton + Nicotinamide adenine dinucleotide phosphate - reduced ⇌ (R)-3-Hydroxydecanoyl-[acyl-carrier protein] + Nicotinamide adenine dinucleotide phosphate | cytosol | 1.1.1.100 | HMPREF9246_RS04080 | -
10-methyl-3-oxo-undecanoyl-ACPNADP+ oxidoreductase | 10-methyl-3-oxo-undecanoyl-ACP + proton + Nicotinamide adenine dinucleotide phosphate - reduced ⇌ 10-methyl-3-hydroxy-undecanoyl-ACP + Nicotinamide adenine dinucleotide phosphate | cytosol | 1.1.1.100 | HMPREF9246_RS04080 | -
3-oxoacyl-[acyl-carrier-protein] reductase (n-C12:0) | 3-Oxododecanoyl-[acyl-carrier protein] + proton + Nicotinamide adenine dinucleotide phosphate - reduced ⇌ (R)-3-Hydroxydodecanoyl-[acyl-carrier protein] + Nicotinamide adenine dinucleotide phosphate | cytosol | 1.1.1.100 | HMPREF9246_RS04080 | -
12-methyl-3-oxo-tridecanoyl-ACPNADP+ oxidoreductase | 12-methyl-3-oxo-tridecanoyl-ACP + proton + Nicotinamide adenine dinucleotide phosphate - reduced ⇌ 12-methyl-3-hydroxy-tridecanoyl-ACP + Nicotinamide adenine dinucleotide phosphate | cytosol | 1.1.1.100 | HMPREF9246_RS04080 | -
3-oxoacyl-[acyl-carrier-protein] reductase (n-C14:0) | 3-Oxotetradecanoyl-[acyl-carrier protein] + proton + Nicotinamide adenine dinucleotide phosphate - reduced ⇌ (R)-3-Hydroxytetradecanoyl-[acyl-carrier protein] + Nicotinamide adenine dinucleotide phosphate | cytosol | 1.1.1.100 | HMPREF9246_RS04080 | -
14-methyl-3-oxo-pentadecanoyl-ACPNADP+ oxidoreductase | 14-methyl-3-oxo-pentadecanoyl-ACP + proton + Nicotinamide adenine dinucleotide phosphate - reduced ⇌ 14-methyl-3-hydroxy-pentadecanoyl-ACP + Nicotinamide adenine dinucleotide phosphate | cytosol | 1.1.1.100 | HMPREF9246_RS04080 | -
3-oxoacyl-[acyl-carrier-protein] reductase (n-C16:0) | 3-Oxohexadecanoyl-[acyl-carrier protein] + proton + Nicotinamide adenine dinucleotide phosphate - reduced ⇌ R-3-hydroxypalmitoyl-[acyl-carrier protein] + Nicotinamide adenine dinucleotide phosphate | cytosol | 1.1.1.100 | HMPREF9246_RS04080 | -
3-oxoacyl-[acyl-carrier-protein] reductase (n-C18:0) | 3-Oxooctadecanoyl-[acyl-carrier protein] + proton + Nicotinamide adenine dinucleotide phosphate - reduced ⇌ (R)-3-Hydroxyoctadecanoyl-[acyl-carrier protein] + Nicotinamide adenine dinucleotide phosphate | cytosol | 1.1.1.100 | HMPREF9246_RS04080 | -
3-oxoacyl-[acyl-carrier-protein] reductase (n-C4:0) | Acetoacetyl-ACP + proton + Nicotinamide adenine dinucleotide phosphate - reduced ⇌ (3R)-3-Hydroxyacyl-[acyl-carrier protein] + Nicotinamide adenine dinucleotide phosphate | cytosol | 1.1.1.100 | HMPREF9246_RS04080 | -
4-methyl-3-oxo-pentanoyl-ACPNADP+ oxidoreductase | 4-methyl-3-oxo-pentanoyl-ACP + proton + Nicotinamide adenine dinucleotide phosphate - reduced ⇌ 4-methyl-3-hydroxy-pentanoyl-ACP + Nicotinamide adenine dinucleotide phosphate | cytosol | 1.1.1.100 | HMPREF9246_RS04080 | -
3-oxoacyl-[acyl-carrier-protein] reductase (n-C6:0) | 3-Oxohexanoyl-[acyl-carrier protein] + proton + Nicotinamide adenine dinucleotide phosphate - reduced ⇌ (R)-3-Hydroxyhexanoyl-[acyl-carrier protein] + Nicotinamide adenine dinucleotide phosphate | cytosol | 1.1.1.100 | HMPREF9246_RS04080 | -
6-methyl-3-oxo-heptanoyl-ACPNADP+ oxidoreductase | 6-methyl-3-oxo-heptanoyl-ACP + proton + Nicotinamide adenine dinucleotide phosphate - reduced ⇌ 6-methyl-3-hydroxy-heptanoyl-ACP + Nicotinamide adenine dinucleotide phosphate | cytosol | 1.1.1.100 | HMPREF9246_RS04080 | -
3-oxoacyl-[acyl-carrier-protein] reductase (n-C8:0) | 3-Oxooctanoyl-[acyl-carrier protein] + proton + Nicotinamide adenine dinucleotide phosphate - reduced ⇌ (R)-3-Hydroxyoctanoyl-[acyl-carrier protein] + Nicotinamide adenine dinucleotide phosphate | cytosol | 1.1.1.100 | HMPREF9246_RS04080 | -
8-methyl-3-oxo-nonanoyl-ACPNADP+ oxidoreductase | 8-methyl-3-oxo-nonanoyl-ACP + proton + Nicotinamide adenine dinucleotide phosphate - reduced ⇌ 8-methyl-3-hydroxy-nonanoyl-ACP + Nicotinamide adenine dinucleotide phosphate | cytosol | 1.1.1.100 | HMPREF9246_RS04080 | -
3-methylbutanoyl-ACPmalonyl-[acyl-carrier-protein] C-acyltransferase (decarboxylating) | 3-methylbutanoyl-ACP,isovaleryl-ACP + proton + Malonyl-[acyl-carrier protein] → 5-methyl-3-oxo-hexanoyl-ACP + acyl carrier protein + Carbon dioxide | cytosol | 2.3.1.41 | - | -
5-methyl-3-oxo-hexanoyl-ACPNADP+ oxidoreductase | 5-methyl-3-oxo-hexanoyl-ACP + proton + Nicotinamide adenine dinucleotide phosphate - reduced ⇌ 5-methyl-3-hydroxy-hexanoyl-ACP + Nicotinamide adenine dinucleotide phosphate | cytosol | 1.1.1.100 | HMPREF9246_RS04080 | -
5-methyl-3-hydroxy-hexanoyl-ACP hydro-lyase | 5-methyl-3-hydroxy-hexanoyl-ACP → 5-methyl-trans-hex-2-enoyl-ACP + Water | cytosol | 4.2.1.59 | - | -
5mthex2eACP[c][e]:nad[c]P+ oxidoreductase (A-specific) | 5-methyl-trans-hex-2-enoyl-ACP + proton + Nicotinamide adenine dinucleotide phosphate - reduced → 5-methyl-hexanoyl-ACP + Nicotinamide adenine dinucleotide phosphate | cytosol | 1.3.1.10 | - | -
5-methyl-hexanoyl-ACPmalonyl-[acyl-carrier-protein] C-acyltransferase (decarboxylating) | 5-methyl-hexanoyl-ACP + proton + Malonyl-[acyl-carrier protein] → 7-methyl-3-oxo-octanoyl-ACP + acyl carrier protein + Carbon dioxide | cytosol | 2.3.1.41 | - | -
7-methyl-3-oxo-octanoyl-ACPNADP+ oxidoreductase | 7-methyl-3-oxo-octanoyl-ACP + proton + Nicotinamide adenine dinucleotide phosphate - reduced ⇌ 7-methyl-3-hydroxy-octanoyl-ACP + Nicotinamide adenine dinucleotide phosphate | cytosol | 1.1.1.100 | HMPREF9246_RS04080 | -
7-methyl-3-hydroxy-octanoyl-ACP hydro-lyase | 7-methyl-3-hydroxy-octanoyl-ACP → 7-methyl-trans-oct-2-enoyl-ACP + Water | cytosol | 4.2.1.59 | - | -
7mtoct2eACP[c][e]:nad[c]P+ oxidoreductase (A-specific) | 7-methyl-trans-oct-2-enoyl-ACP + proton + Nicotinamide adenine dinucleotide phosphate - reduced → 7-methyl-octanoyl-ACP + Nicotinamide adenine dinucleotide phosphate | cytosol | 1.3.1.10 | - | -
7-methyl-octanoyl-ACPmalonyl-[acyl-carrier-protein] C-acyltransferase (decarboxylating) | 7-methyl-octanoyl-ACP + proton + Malonyl-[acyl-carrier protein] → 9-methyl-3-oxo-decanoyl-ACP + acyl carrier protein + Carbon dioxide | cytosol | 2.3.1.41 | - | -
9-methyl-3-oxo-decanoyl-ACPNADP+ oxidoreductase | 9-methyl-3-oxo-decanoyl-ACP + proton + Nicotinamide adenine dinucleotide phosphate - reduced ⇌ 9-methyl-3-hydroxy-decanoyl-ACP + Nicotinamide adenine dinucleotide phosphate | cytosol | 1.1.1.100 | HMPREF9246_RS04080 | -
9-methyl-3-hydroxy-decanoyl-ACP hydro-lyase | 9-methyl-3-hydroxy-decanoyl-ACP → 9-methyl-trans-dec-2-enoyl-ACP + Water | cytosol | 4.2.1.59 | - | -
9-methyl-trans-dec-2-enoyl-ACPNAD+ oxidoreductase (A-specific) | 9-methyl-trans-dec-2-enoyl-ACP + proton + Nicotinamide adenine dinucleotide - reduced → 9-methyl-decanoyl-ACP + Nicotinamide adenine dinucleotide | cytosol | 1.3.1.9 | - | -
9-methyl-decanoyl-ACPmalonyl-[acyl-carrier-protein] C-acyltransferase (decarboxylating) | 9-methyl-decanoyl-ACP + proton + Malonyl-[acyl-carrier protein] → 11-methyl-3-oxo-dodecanoyl-ACP + acyl carrier protein + Carbon dioxide | cytosol | 2.3.1.41 | - | -
11-methyl-3-oxo-dodecanoyl-ACPNADP+ oxidoreductase | 11-methyl-3-oxo-dodecanoyl-ACP + proton + Nicotinamide adenine dinucleotide phosphate - reduced ⇌ 11-methyl-3-hydroxy-dodecanoyl-ACP + Nicotinamide adenine dinucleotide phosphate | cytosol | 1.1.1.100 | HMPREF9246_RS04080 | -
11-methyl-3-hydroxy-dodecanoyl-ACP hydro-lyase | 11-methyl-3-hydroxy-dodecanoyl-ACP → 11-methyl-trans-dodec-2-enoyl-ACP + Water | cytosol | 4.2.1.59 | - | -
11-methyl-trans-dodec-2-enoyl-ACPNAD+ oxidoreductase (A-specific) | 11-methyl-trans-dodec-2-enoyl-ACP + proton + Nicotinamide adenine dinucleotide - reduced → 11-methyl-dodecanoyl-ACP + Nicotinamide adenine dinucleotide | cytosol | 1.3.1.9 | - | -
11-methyl-dodecanoyl-ACPmalonyl-[acyl-carrier-protein] C-acyltransferase (decarboxylating) | 11-methyl-dodecanoyl-ACP + proton + Malonyl-[acyl-carrier protein] → 13-methyl-3-oxo-tetra-decanoyl-ACP + acyl carrier protein + Carbon dioxide | cytosol | 2.3.1.41 | - | -
13-methyl-3-oxo-tetra-decanoyl-ACPNADP+ oxidoreductase | 13-methyl-3-oxo-tetra-decanoyl-ACP + proton + Nicotinamide adenine dinucleotide phosphate - reduced ⇌ 13-methyl-3-hydroxy-tetra-decanoyl-ACP + Nicotinamide adenine dinucleotide phosphate | cytosol | 1.1.1.100 | HMPREF9246_RS04080 | -
13-methyl-3-hydroxy-tetra-decanoyl-ACP hydro-lyase | 13-methyl-3-hydroxy-tetra-decanoyl-ACP → 13-methyl-trans-tetra-dec-2-enoyl-ACP + Water | cytosol | 4.2.1.59 | - | -
13-methyl-trans-tetra-dec-2-enoyl-ACPNAD+ oxidoreductase (A-specific) | 13-methyl-trans-tetra-dec-2-enoyl-ACP + proton + Nicotinamide adenine dinucleotide - reduced → 13-methyl-tetra-decanoyl-ACP + Nicotinamide adenine dinucleotide | cytosol | 1.3.1.9 | - | -
13-methyl-tetra-decanoyl-ACPmalonyl-[acyl-carrier-protein] C-acyltransferase (decarboxylating) | 13-methyl-tetra-decanoyl-ACP + proton + Malonyl-[acyl-carrier protein] → 15-methyl-3-oxo-hexa-decanoyl-ACP + acyl carrier protein + Carbon dioxide | cytosol | 2.3.1.41 | - | -
15-methyl-3-oxo-hexa-decanoyl-ACPNADP+ oxidoreductase | 15-methyl-3-oxo-hexa-decanoyl-ACP + proton + Nicotinamide adenine dinucleotide phosphate - reduced ⇌ 15-methyl-3-hydroxy-hexa-decanoyl-ACP + Nicotinamide adenine dinucleotide phosphate | cytosol | 1.1.1.100 | HMPREF9246_RS04080 | -
15-methyl-3-hydroxy-hexa-decanoyl-ACP hydro-lyase | 15-methyl-3-hydroxy-hexa-decanoyl-ACP → 15-methyl-trans-hexa-dec-2-enoyl-ACP + Water | cytosol | 4.2.1.59 | - | -
15mtpalm2eACP[c][e]:nad[c]P+ oxidoreductase (A-specific) | 15-methyl-trans-hexa-dec-2-enoyl-ACP + proton + Nicotinamide adenine dinucleotide phosphate - reduced → 15-methyl-hexa-decanoyl-ACP + Nicotinamide adenine dinucleotide phosphate | cytosol | 1.3.1.10 | - | -
4-methyl-3-oxo-hexanoyl-ACPmalonyl-[acyl-carrier-protein] C-acyltransferase (decarboxylating) | 2-methylbutanoyl-ACP,2-methylbutyryl-ACP + proton + Malonyl-[acyl-carrier protein] → 4-methyl-3-oxo-hexanoyl-ACP + acyl carrier protein + Carbon dioxide | cytosol | 2.3.1.41 | - | -
4-methyl-3-oxo-hexanoyl-ACPNADP+ oxidoreductase | 4-methyl-3-oxo-hexanoyl-ACP + proton + Nicotinamide adenine dinucleotide phosphate - reduced ⇌ 4-methyl-3-hydroxy-hexanoyl-ACP + Nicotinamide adenine dinucleotide phosphate | cytosol | 1.1.1.100 | HMPREF9246_RS04080 | -
4-methyl-3-hydroxy-hexanoyl-ACP hydro-lyase | 4-methyl-3-hydroxy-hexanoyl-ACP → 4-methyl-trans-hex-2-enoyl-ACP + Water | cytosol | 4.2.1.59 | - | -
4mthex2eACP[c][e]:nad[c]P+ oxidoreductase (A-specific) | 4-methyl-trans-hex-2-enoyl-ACP + proton + Nicotinamide adenine dinucleotide phosphate - reduced → 4-methyl-hexanoyl-ACP + Nicotinamide adenine dinucleotide phosphate | cytosol | 1.3.1.10 | - | -
4-methyl-hexanoyl-ACPmalonyl-[acyl-carrier-protein] C-acyltransferase (decarboxylating) | 4-methyl-hexanoyl-ACP + proton + Malonyl-[acyl-carrier protein] → 6-methyl-3-oxo-octanoyl-ACP + acyl carrier protein + Carbon dioxide | cytosol | 2.3.1.41 | - | -
6-methyl-3-oxo-octanoyl-ACPNADP+ oxidoreductase | 6-methyl-3-oxo-octanoyl-ACP + proton + Nicotinamide adenine dinucleotide phosphate - reduced ⇌ 6-methyl-3-hydroxy-octanoyl-ACP + Nicotinamide adenine dinucleotide phosphate | cytosol | 1.1.1.100 | HMPREF9246_RS04080 | -
6-methyl-3-hydroxy-octanoyl-ACP hydro-lyase | 6-methyl-3-hydroxy-octanoyl-ACP → 6-methyl-trans-oct-2-enoyl-ACP + Water | cytosol | 4.2.1.59 | - | -
6-methyl-trans-oct-2-enoyl-ACPNAD+ oxidoreductase (A-specific) | 6-methyl-trans-oct-2-enoyl-ACP + proton + Nicotinamide adenine dinucleotide - reduced → 6-methyl-octanoyl-ACP + Nicotinamide adenine dinucleotide | cytosol | 1.3.1.9 | - | -
6-methyl-octanoyl-ACPmalonyl-[acyl-carrier-protein] C-acyltransferase (decarboxylating) | 6-methyl-octanoyl-ACP + proton + Malonyl-[acyl-carrier protein] → 8-methyl-3-oxo-decanoyl-ACP + acyl carrier protein + Carbon dioxide | cytosol | 2.3.1.41 | - | -
8-methyl-3-oxo-decanoyl-ACPNADP+ oxidoreductase | 8-methyl-3-oxo-decanoyl-ACP + proton + Nicotinamide adenine dinucleotide phosphate - reduced ⇌ 8-methyl-3-hydroxy-decanoyl-ACP + Nicotinamide adenine dinucleotide phosphate | cytosol | 1.1.1.100 | HMPREF9246_RS04080 | -
8-methyl-3-hydroxy-decanoyl-ACP hydro-lyase | 8-methyl-3-hydroxy-decanoyl-ACP → 8-methyl-trans-dec-2-enoyl-ACP + Water | cytosol | 4.2.1.59 | - | -
8-methyl-trans-dec-2-enoyl-ACPNAD+ oxidoreductase (A-specific) | 8-methyl-trans-dec-2-enoyl-ACP + proton + Nicotinamide adenine dinucleotide - reduced → 8-methyl-decanoyl-ACP + Nicotinamide adenine dinucleotide | cytosol | 1.3.1.9 | - | -
8-methyl-decanoyl-ACPmalonyl-[acyl-carrier-protein] C-acyltransferase (decarboxylating) | 8-methyl-decanoyl-ACP + proton + Malonyl-[acyl-carrier protein] → 10-methyl-3-oxo-dodecanoyl-ACP + acyl carrier protein + Carbon dioxide | cytosol | 2.3.1.41 | - | -
10-methyl-3-oxo-dodecanoyl-ACPNADP+ oxidoreductase | 10-methyl-3-oxo-dodecanoyl-ACP + proton + Nicotinamide adenine dinucleotide phosphate - reduced ⇌ 10-methyl-3-hydroxy-dodecanoyl-ACP + Nicotinamide adenine dinucleotide phosphate | cytosol | 1.1.1.100 | HMPREF9246_RS04080 | -
10-methyl-3-hydroxy-dodecanoyl-ACP hydro-lyase | 10-methyl-3-hydroxy-dodecanoyl-ACP → 10-methyl-trans-dodec-2-enoyl-ACP + Water | cytosol | 4.2.1.59 | - | -
10mtddec2eACP[c][e]:nad[c]P+ oxidoreductase (A-specific) | 10-methyl-trans-dodec-2-enoyl-ACP + proton + Nicotinamide adenine dinucleotide phosphate - reduced → 10-methyl-dodecanoyl-ACP + Nicotinamide adenine dinucleotide phosphate | cytosol | 1.3.1.10 | - | -
10-methyl-dodecanoyl-ACPmalonyl-[acyl-carrier-protein] C-acyltransferase (decarboxylating) | 10-methyl-dodecanoyl-ACP + proton + Malonyl-[acyl-carrier protein] → 12-methyl-3-oxo-tetra-decanoyl-ACP + acyl carrier protein + Carbon dioxide | cytosol | 2.3.1.41 | - | -
12-methyl-3-oxo-tetra-decanoyl-ACPNADP+ oxidoreductase | 12-methyl-3-oxo-tetra-decanoyl-ACP + proton + Nicotinamide adenine dinucleotide phosphate - reduced ⇌ 12-methyl-3-hydroxy-tetra-decanoyl-ACP + Nicotinamide adenine dinucleotide phosphate | cytosol | 1.1.1.100 | HMPREF9246_RS04080 | -
12-methyl-3-hydroxy-tetra-decanoyl-ACP hydro-lyase | 12-methyl-3-hydroxy-tetra-decanoyl-ACP → 12-methyl-trans-tetra-dec-2-enoyl-ACP + Water | cytosol | 4.2.1.59 | - | -
12-methyl-trans-tetra-dec-2-enoyl-ACPNAD+ oxidoreductase (A-specific) | 12-methyl-trans-tetra-dec-2-enoyl-ACP + proton + Nicotinamide adenine dinucleotide - reduced → 12-methyl-tetra-decanoyl-ACP + Nicotinamide adenine dinucleotide | cytosol | 1.3.1.9 | - | -
12-methyl-tetra-decanoyl-ACPmalonyl-[acyl-carrier-protein] C-acyltransferase (decarboxylating) | 12-methyl-tetra-decanoyl-ACP + proton + Malonyl-[acyl-carrier protein] → 14-methyl-3-oxo-hexa-decanoyl-ACP + acyl carrier protein + Carbon dioxide | cytosol | 2.3.1.41 | - | -
14-methyl-3-oxo-hexa-decanoyl-ACPNADP+ oxidoreductase | 14-methyl-3-oxo-hexa-decanoyl-ACP + proton + Nicotinamide adenine dinucleotide phosphate - reduced ⇌ 14-methyl-3-hydroxy-hexa-decanoyl-ACP + Nicotinamide adenine dinucleotide phosphate | cytosol | 1.1.1.100 | HMPREF9246_RS04080 | -
14-methyl-3-hydroxy-hexa-decanoyl-ACP hydro-lyase | 14-methyl-3-hydroxy-hexa-decanoyl-ACP → 14-methyl-trans-hexa-dec-2-enoyl-ACP + Water | cytosol | 4.2.1.59 | - | -
14mtpalm2eACP[c][e]:nad[c]P+ oxidoreductase (A-specific) | 14-methyl-trans-hexa-dec-2-enoyl-ACP + proton + Nicotinamide adenine dinucleotide phosphate - reduced → 14-methyl-hexa-decanoyl-ACP + Nicotinamide adenine dinucleotide phosphate | cytosol | 1.3.1.10 | - | -
3-hydroxyacyl-CoA dehydratase (3-hydroxyisobutyryl-CoA) | 2-Methylprop-2-enoyl-CoA + Water → (S)-3-Hydroxyisobutyryl-CoA | cytosol | 4.2.1.17 | WP_004817869.1 | -
3-hydroxyacyl-CoA ((R)-3-hydroxybutanoyl-CoA) | (R)-3-hydroxybutanoyl-CoA(4-) ⇌ crotonoyl-CoA(4-) + Water | cytosol | 4.2.1.55 | WP_004812126.1 or HMPREF9246_RS00925 | -
3-hydroxyacyl-CoA dehydratase (3-hydroxybutanoyl-CoA) | (S)-3-hydroxybutanoyl-CoA(4-) ⇌ crotonoyl-CoA(4-) + Water | cytosol | 4.2.1.17 | WP_004817869.1 | -
2-Methylprop-2-enoyl-CoA (2-Methylbut-2-enoyl-CoA) | 2-methylcrotonoyl-CoA(4-) + Water ⇌ (2S,3S)-3-hydroxy-2-methylbutanoyl-CoA(4-) | cytosol | 4.2.1.17 | WP_004817869.1 | -
3-hydroxyacyl-CoA dehydrogenase (2-Methylacetoacetyl-CoA) | (2S,3S)-3-hydroxy-2-methylbutanoyl-CoA(4-) + Nicotinamide adenine dinucleotide ⇌ 2-methylacetoacetyl-CoA(4-) + proton + Nicotinamide adenine dinucleotide - reduced | cytosol | 1.1.1.35 | (unknown gene and (HMPREF9246_RS08645 or HMPREF9246_RS08115)) or (HMPREF9246_RS08645 or HMPREF9246_RS08115) | -
3-hydroxyacyl-CoA dehydrogenase (acetoacetyl-CoA) | Acetoacetyl-CoA + proton + Nicotinamide adenine dinucleotide - reduced ⇌ (S)-3-hydroxybutanoyl-CoA(4-) + Nicotinamide adenine dinucleotide | cytosol | 1.1.1.35 | (unknown gene and (HMPREF9246_RS08115 or HMPREF9246_RS08645)) or (HMPREF9246_RS08115 or HMPREF9246_RS08645) | -
3-hydroxyacyl-CoA dehydrogenase (3-oxohexanoyl-CoA) | 3-Oxohexanoyl-CoA + proton + Nicotinamide adenine dinucleotide - reduced ⇌ (S)-3-Hydroxyhexanoyl-CoA + Nicotinamide adenine dinucleotide | cytosol | 1.1.1.35 | (unknown gene and (HMPREF9246_RS08115 or HMPREF9246_RS08645)) or (HMPREF9246_RS08115 or HMPREF9246_RS08645) | -
3-hydroxyacyl-CoA dehydrogenase (3-oxooctanoyl-CoA) | 3-Oxooctanoyl-CoA + proton + Nicotinamide adenine dinucleotide - reduced ⇌ (S)-3-Hydroxyoctanoyl-CoA + Nicotinamide adenine dinucleotide | cytosol | 1.1.1.35 | ((HMPREF9246_RS08115 or HMPREF9246_RS08645) and unknown gene) or (HMPREF9246_RS08115 or HMPREF9246_RS08645) | -
3-hydroxyacyl-CoA dehydratase (3-hydroxyoctanoyl-CoA) | (S)-3-Hydroxyoctanoyl-CoA ⇌ Water + trans-Oct-2-enoyl-CoA | cytosol | 4.2.1.17 | WP_004817869.1 | -
3-hydroxyacyl-CoA dehydrogenase (3-oxodecanoyl-CoA) | 3-Oxodecanoyl-CoA + proton + Nicotinamide adenine dinucleotide - reduced ⇌ (S)-3-Hydroxydecanoyl-CoA + Nicotinamide adenine dinucleotide | cytosol | 1.1.1.35 | ((HMPREF9246_RS08115 or HMPREF9246_RS08645) and unknown gene) or (HMPREF9246_RS08115 or HMPREF9246_RS08645) | -
3-hydroxyacyl-CoA dehydratase (3-hydroxydecanoyl-CoA) | (S)-3-Hydroxydecanoyl-CoA ⇌ trans-Dec-2-enoyl-CoA + Water | cytosol | 4.2.1.17 | WP_004817869.1 | -
3-hydroxyacyl-CoA dehydrogenase (3-oxododecanoyl-CoA) | 3-Oxododecanoyl-CoA + proton + Nicotinamide adenine dinucleotide - reduced ⇌ (S)-3-Hydroxydodecanoyl-CoA + Nicotinamide adenine dinucleotide | cytosol | 1.1.1.35 | ((HMPREF9246_RS08115 or HMPREF9246_RS08645) and unknown gene) or (HMPREF9246_RS08115 or HMPREF9246_RS08645) | -
3-hydroxyacyl-CoA dehydratase (3-hydroxydodecanoyl-CoA) | (S)-3-Hydroxydodecanoyl-CoA ⇌ trans-Dodec-2-enoyl-CoA + Water | cytosol | 4.2.1.17 | WP_004817869.1 | -
3-hydroxyacyl-CoA dehydrogenase (3-oxotetradecanoyl-CoA) | 3-Oxotetradecanoyl-CoA + proton + Nicotinamide adenine dinucleotide - reduced ⇌ (S)-3-Hydroxytetradecanoyl-CoA + Nicotinamide adenine dinucleotide | cytosol | 1.1.1.35 | ((HMPREF9246_RS08115 or HMPREF9246_RS08645) and unknown gene) or (HMPREF9246_RS08645 or HMPREF9246_RS08115) | -
3-hydroxyacyl-CoA dehydratase (3-hydroxytetradecanoyl-CoA) | (S)-3-Hydroxytetradecanoyl-CoA ⇌ Water + trans-Tetradec-2-enoyl-CoA | cytosol | 4.2.1.17 | WP_004817869.1 | -
3-hydroxyacyl-CoA dehydrogenase (3-oxohexadecanoyl-CoA) | 3-oxopalmitoyl-CoA(4-) + proton + Nicotinamide adenine dinucleotide - reduced ⇌ (S)-3-Hydroxyhexadecanoyl-CoA + Nicotinamide adenine dinucleotide | cytosol | 1.1.1.35 | ((HMPREF9246_RS08115 or HMPREF9246_RS08645) and unknown gene) or (HMPREF9246_RS08115 or HMPREF9246_RS08645) | -
3-hydroxyacyl-CoA dehydratase (3-hydroxyhexadecanoyl-CoA) | (S)-3-Hydroxyhexadecanoyl-CoA ⇌ Water + trans-Hexadec-2-enoyl-CoA | cytosol | 4.2.1.17 | WP_004817869.1 | -
3-hydroxyadipyl-CoA dehydrogenase (NADH) | (3S)-3-Hydroxyadipyl-CoA + Nicotinamide adenine dinucleotide → proton + Nicotinamide adenine dinucleotide - reduced + 3-Oxoadipyl-CoA | cytosol | 1.1.1.35 | ((HMPREF9246_RS08645 or HMPREF9246_RS08115) and unknown gene) or (HMPREF9246_RS08645 or HMPREF9246_RS08115) | -

Genes: HMPREF9246_RS04080, WP_004817869.1, WP_004812126.1, HMPREF9246_RS00925, HMPREF9246_RS08115, HMPREF9246_RS08645